Organism: Solanum lycopersicum
Source: MapMan bin assignment (MapMan store resource 539)

Genes assigned to this bin (2):
- LOC101244922 (pentatricopeptide repeat-containing protein)
- Solyc04g009730

MapMan bin: RNA processing > organelle machinery > pre-RNA splicing > plastidial RNA splicing > trans-splicing factor (PPR4)
Identifier: 16.6.1.1.6
Parent bin: RNA processing > organelle machinery > pre-RNA splicing > plastidial RNA splicing
